Organism: Sorghum bicolor
Source: MapMan bin assignment (PLAZA 5.0)

Apocytochrome b component PetB (1):
Sobic.003G168700

Rieske iron-sulfur component PetC (1):
LOC8058472

Component PetD/IV (1):
- Sobic.003G168600

Component PetL/VI (1):
- Sobic.004G337850

Component PetM/VII (1):
LOC8083970

Component PetN (1):
Sobic.003G171900

Assembly (13):
LOC8085836, LOC8082407, LOC8064697, LOC110431877, LOC8083165, Sobic.005G076000, Sobic.002G150200, LOC8063183, LOC8069837, LOC8081322, LOC8077425, LOC8079594, LOC8069285

MapMan bin: Photosynthesis > photophosphorylation > cytochrome b6/f complex
Identifier: 1.1.2
Parent bin: Photosynthesis > photophosphorylation
Child terms with annotated genes: Photosynthesis > photophosphorylation > cytochrome b6/f complex > apocytochrome b component PetB (1); Photosynthesis > photophosphorylation > cytochrome b6/f complex > Rieske iron-sulfur component PetC (1); Photosynthesis > photophosphorylation > cytochrome b6/f complex > component PetD/IV (1); Photosynthesis > photophosphorylation > cytochrome b6/f complex > component PetL/VI (1); Photosynthesis > photophosphorylation > cytochrome b6/f complex > component PetM/VII (1); Photosynthesis > photophosphorylation > cytochrome b6/f complex > component PetN (1); Photosynthesis > photophosphorylation > cytochrome b6/f complex > assembly (13)
